Pathway: Glutathione metabolism - Corynebacterium striatum
KEGG pathway cstr00480
Organism: Corynebacterium striatum (Prokaryotes > Bacteria > Actinomycetota > Corynebacterium)
Derived from the reference map by orthology, which does not show that the pathway is active here.
Class: Metabolism > Metabolism of other amino acids

## Reactions
* L-Glutamate => gamma-L-Glutamyl-L-cysteine. ATP + L-Glutamate + L-Cysteine <=> ADP + Orthophosphate + gamma-L-Glutamyl-L-cysteine (R00894, EC 6.3.2.2). Catalysed by glutamate---cysteine ligase / carboxylate-amine ligase: CBE89_02590.
* 5-Oxoproline => L-Glutamate. ATP + 5-Oxoproline + 2 H2O <=> ADP + Orthophosphate + L-Glutamate (R00251, EC 3.5.2.9). Catalysed by 5-oxoprolinase (ATP-hydrolysing) subunit A: CBE89_10550.
* Cys-Gly => Glycine + L-Cysteine. Cys-Gly + H2O <=> L-Cysteine + Glycine (R00899, EC 3.4.11.1, 3.4.11.2). Catalysed by leucyl aminopeptidase: CBE89_04915; aminopeptidase N: CBE89_01185, CBE89_03835.
* R-S-Cysteinylglycine => S-Substituted L-cysteine + Glycine. R-S-Cysteinylglycine + H2O <=> S-Substituted L-cysteine + Glycine (R04951, EC 3.4.11.1, 3.4.11.2). Catalysed by leucyl aminopeptidase: CBE89_04915; aminopeptidase N: CBE89_01185, CBE89_03835.
* NADP+ => NADPH. Isocitrate + NADP+ <=> 2-Oxoglutarate + CO2 + NADPH + H+ (R00267, EC 1.1.1.42). Catalysed by isocitrate dehydrogenase: CBE89_10980.
* NADP+ => NADPH. 6-Phospho-D-gluconate + NADP+ <=> D-Ribulose 5-phosphate + CO2 + NADPH + H+ (R01528, EC 1.1.1.44). Catalysed by 6-phosphogluconate dehydrogenase: CBE89_07075.
* NADP+ => NADPH. beta-D-Glucose 6-phosphate + NADP+ <=> D-Glucono-1,5-lactone 6-phosphate + NADPH + H+ (R02736, EC 1.1.1.363, 1.1.1.49). Catalysed by glucose-6-phosphate 1-dehydrogenase: CBE89_07480.
* Putrescine => Spermidine. S-Adenosylmethioninamine + Putrescine <=> 5'-Methylthioadenosine + Spermidine (R01920, EC 2.5.1.16). Catalysed by spermidine synthase: CBE89_00225.
* Cadaverine => Aminopropylcadaverine. S-Adenosylmethioninamine + Cadaverine <=> 5'-Methylthioadenosine + Aminopropylcadaverine (R08359, EC 2.5.1.16). Catalysed by spermidine synthase: CBE89_00225.
